EMBL GEMs Arthrobacter enclensis NIO 1008: Transport, Inner Membrane
Organism: Arthrobacter enclensis NIO 1008
119 reactions and 69 genes.
The model file names no subsystems; reactions are grouped by the subsystem or pathway that their identifiers have in BiGG, VMH, KEGG or MetaCyc, so a group may be only a fragment of its pathway.

1. 2-Acyl-sn-glycero-3-phosphatidate (n-C16:0) transporter via facilitated diffusion (periplasm) (2AGPA160tipp)
   2-hexadecanoyl-sn-glycerol 3-phosphate [periplasm] -> 2-hexadecanoyl-sn-glycerol 3-phosphate [cytosol]

2. 2-Acyl-sn-glycero-3-phosphoethanolamine (n-C12:0) transporter via facilitated diffusion (periplasm) (2AGPE120tipp)
   2-Acyl-sn-glycero-3-phosphoethanolamine (n-C12:0) [periplasm] -> 2-Acyl-sn-glycero-3-phosphoethanolamine (n-C12:0) [cytosol]

3. 2-Acyl-sn-glycero-3-phosphoethanolamine (n-C14:0) transporter via facilitated diffusion (periplasm) (2AGPE140tipp)
   2-Acyl-sn-glycero-3-phosphoethanolamine (n-C14:0) [periplasm] -> 2-Acyl-sn-glycero-3-phosphoethanolamine (n-C14:0) [cytosol]

4. 2-Acyl-sn-glycero-3-phosphoethanolamine (n-C14:1) transporter via facilitated diffusion (periplasm) (2AGPE141tipp)
   2-Acyl-sn-glycero-3-phosphoethanolamine (n-C14:1) [periplasm] -> 2-Acyl-sn-glycero-3-phosphoethanolamine (n-C14:1) [cytosol]

5. 2-Acyl-sn-glycero-3-phosphoethanolamine (n-C16:0) transporter via facilitated diffusion (periplasm) (2AGPE160tipp)
   2-Acyl-sn-glycero-3-phosphoethanolamine (n-C16:0) [periplasm] -> 2-Acyl-sn-glycero-3-phosphoethanolamine (n-C16:0) [cytosol]

6. 2-Acyl-sn-glycero-3-phosphoethanolamine (n-C16:1) transporter via facilitated diffusion (periplasm) (2AGPE161tipp)
   2-Acyl-sn-glycero-3-phosphoethanolamine (n-C16:1) [periplasm] -> 2-Acyl-sn-glycero-3-phosphoethanolamine (n-C16:1) [cytosol]

7. 2-Acyl-sn-glycero-3-phosphoethanolamine (n-C18:0) transporter via facilitated diffusion (periplasm) (2AGPE180tipp)
   2-Acyl-sn-glycero-3-phosphoethanolamine (n-C18:0) [periplasm] -> 2-Acyl-sn-glycero-3-phosphoethanolamine (n-C18:0) [cytosol]

8. 2-Acyl-sn-glycero-3-phosphoethanolamine (n-C18:1) transporter via facilitated diffusion (periplasm) (2AGPE181tipp)
   2-Acyl-sn-glycero-3-phosphoethanolamine (n-C18:1) [periplasm] -> 2-Acyl-sn-glycero-3-phosphoethanolamine (n-C18:1) [cytosol]

9. 2-Acyl-sn-glycero-3-phosphoglycerol (n-C12:0) transporter via facilitated diffusion (periplasm) (2AGPG120tipp)
   2-Acyl-sn-glycero-3-phosphoglycerol (n-C12:0) [periplasm] -> 2-Acyl-sn-glycero-3-phosphoglycerol (n-C12:0) [cytosol]

10. 2-Acyl-sn-glycero-3-phosphoglycerol (n-C14:0) transporter via facilitated diffusion (periplasm) (2AGPG140tipp)
   2-Acyl-sn-glycero-3-phosphoglycerol (n-C14:0) [periplasm] -> 2-Acyl-sn-glycero-3-phosphoglycerol (n-C14:0) [cytosol]

11. 2-Acyl-sn-glycero-3-phosphoglycerol (n-C14:1) transporter via facilitated diffusion (periplasm) (2AGPG141tipp)
   2-Acyl-sn-glycero-3-phosphoglycerol (n-C14:1) [periplasm] -> 2-Acyl-sn-glycero-3-phosphoglycerol (n-C14:1) [cytosol]

12. 2-Acyl-sn-glycero-3-phosphoglycerol (n-C16:1) transporter via facilitated diffusion (periplasm) (2AGPG161tipp)
   2-Acyl-sn-glycero-3-phosphoglycerol (n-C16:1) [periplasm] -> 2-Acyl-sn-glycero-3-phosphoglycerol (n-C16:1) [cytosol]

13. 2-Acyl-sn-glycero-3-phosphoglycerol (n-C18:0) transporter via facilitated diffusion (periplasm) (2AGPG180tipp)
   2-Acyl-sn-glycero-3-phosphoglycerol (n-C18:0) [periplasm] -> 2-Acyl-sn-glycero-3-phosphoglycerol (n-C18:0) [cytosol]

14. 2-Acyl-sn-glycero-3-phosphoglycerol (n-C18:1) transporter via facilitated diffusion (periplasm) (2AGPG181tipp)
   2-Acyl-sn-glycero-3-phosphoglycerol (n-C18:1) [periplasm] -> 2-Acyl-sn-glycero-3-phosphoglycerol (n-C18:1) [cytosol]

15. 3OXOADPt LPAREN pp RPAREN (3OXOADPt_pp)
   H+ [periplasm] + 3-Oxoadipate [periplasm] <-> H+ [cytosol] + 3-Oxoadipate [cytosol]
   Genes: WP_058269041.1

16. 4 hydroxyphenylacetate transport in via proton symport periplasm (4HOXPACt2pp)
   H+ [periplasm] + 4-Hydroxyphenylacetate [periplasm] -> H+ [cytosol] + 4-Hydroxyphenylacetate [cytosol]
   Genes: WP_058268479.1 or WP_058269476.1

17. Acetate reversible transport via proton symport (periplasm) (ACt2rpp)
   Acetate [periplasm] + H+ [periplasm] <-> Acetate [cytosol] + H+ [cytosol]
   Genes: WP_058267794.1 or WP_058269113.1

18. Na+/Acetate symport (periplasm) (ACt4pp)
   Acetate [periplasm] + Sodium [periplasm] <-> Acetate [cytosol] + Sodium [cytosol]
   Genes: WP_058269113.1

19. 2-oxoglutarate reversible transport via symport (periplasm) (AKGt2rpp)
   2-Oxoglutarate [periplasm] + H+ [periplasm] <-> 2-Oxoglutarate [cytosol] + H+ [cytosol]
   Genes: WP_058269041.1

20. L-alanine transport via ABC system (periplasm) (ALAabcpp)
   ATP [cytosol] + H2O [cytosol] + L-Alanine [periplasm] -> ADP [cytosol] + L-Alanine [cytosol] + H+ [cytosol] + Phosphate [cytosol]
   Genes: WP_058268656.1 and WP_058268657.1 and WP_058268658.1 and WP_058268764.1 and WP_058268765.1

21. D-alanyl-D-alanine (DalaDala) transport via ABC system (periplasm) (ALAALAabcpp)
   ATP [cytosol] + H2O [cytosol] + D-Alanyl-D-alanine [periplasm] -> ADP [cytosol] + D-Alanyl-D-alanine [cytosol] + H+ [cytosol] + Phosphate [cytosol]
   Genes: (WP_058266693.1 and WP_058268549.1 and WP_058269678.1 and WP_082641939.1 and WP_082642060.1) or (WP_058267185.1 and WP_058267768.1 and WP_058268062.1 and WP_058268190.1 and WP_058268549.1)

22. L-alanine transport in via proton symport (periplasm) (ALAt2pp)
   L-Alanine [periplasm] + H+ [periplasm] -> L-Alanine [cytosol] + H+ [cytosol]
   Genes: WP_058269741.1

23. Allantoin transport in via proton symport (periplasm) (ALLTNt2rpp)
   Allantoin [periplasm] + H+ [periplasm] <-> Allantoin [cytosol] + H+ [cytosol]
   Genes: WP_058266910.1

24. L-arabinose transport via proton antiport (periplasm) (ARBt3ipp)
   L-Arabinose [cytosol] + H+ [periplasm] -> H+ [cytosol] + L-Arabinose [periplasm]
   Genes: WP_058269461.1

25. L-asparagine reversible transport via proton symport (periplasm) (ASNt2rpp)
   L-Asparagine [periplasm] + H+ [periplasm] <-> L-Asparagine [cytosol] + H+ [cytosol]
   Genes: WP_058269350.1

26. Aspartate transport via proton symport (2 H) (periplasm) (ASPt2_2pp)
   L-Aspartate [periplasm] + 2 H+ [periplasm] -> L-Aspartate [cytosol] + 2 H+ [cytosol]
   Genes: WP_058267794.1

27. L-aspartate transport in via proton symport (periplasm) (ASPt2pp)
   L-Aspartate [periplasm] + H+ [periplasm] -> L-Aspartate [cytosol] + H+ [cytosol]
   Genes: WP_058268745.1

28. Beta-alanine transport in via proton symport (periplasm) (BALAt2pp)
   Beta-Alanine [periplasm] + H+ [periplasm] -> Beta-Alanine [cytosol] + H+ [cytosol]
   Genes: WP_058269741.1

29. Butyrate transport via proton symport, reversible (periplasm) (BUTt2rpp)
   Butyrate (n-C4:0) [periplasm] + H+ [periplasm] <-> Butyrate (n-C4:0) [cytosol] + H+ [cytosol]
   Genes: WP_058268954.1 or WP_058269113.1

30. Butyrate transport via sodium symport (periplasm) (BUTt4pp)
   Butyrate (n-C4:0) [periplasm] + Sodium [periplasm] -> Butyrate (n-C4:0) [cytosol] + Sodium [cytosol]
   Genes: WP_058269113.1

31. Benzoate transport in via proton symport (periplasm) (BZt1pp)
   H+ [periplasm] + Benzoate [periplasm] -> H+ [cytosol] + Benzoate [cytosol]
   Genes: WP_058267794.1 or WP_058268754.1

32. Calcium transport via ABC system (periplasm) (CA2abcpp), EC 3.6.3.8
   ATP [cytosol] + H2O [cytosol] + Calcium [periplasm] -> ADP [cytosol] + Calcium [cytosol] + H+ [cytosol] + Phosphate [cytosol]
   Genes: WP_058267477.1

33. Cellobiose transport via PEPPyr PTS (CELBpts)
   Phosphoenolpyruvate [cytosol] + Cellobiose [extracellular space] -> Pyruvate [cytosol] + 6pgg c [cytosol]

34. Pyruvate reversible transport via proton symport (periplasm) (PYRt2rpp)
   H+ [periplasm] + Pyruvate [periplasm] <-> H+ [cytosol] + Pyruvate [cytosol]
   Genes: WP_058269113.1

35. L-Cysteinylglycine (Cys-Gly) transport via ABC system (periplasm) (CGLYabcpp)
   ATP [cytosol] + H2O [cytosol] + Cys-Gly [periplasm] -> ADP [cytosol] + Cys-Gly [cytosol] + H+ [cytosol] + Phosphate [cytosol]
   Genes: WP_058266693.1 and WP_058268549.1 and WP_058269678.1 and WP_082641939.1 and WP_082642060.1

36. Choline transport via proton symport (periplasm) (CHLt2pp)
   Choline [periplasm] + H+ [periplasm] -> Choline [cytosol] + H+ [cytosol]
   Genes: WP_058267860.1

37. CITt kt (CITt_kt)
   Citrate [periplasm] + H+ [periplasm] -> Citrate [cytosol] + H+ [cytosol]
   Genes: WP_058267783.1 or WP_058269071.1

38. D-carnitine outward transport (H+ antiport) (CRNDt2rpp)
   D-Carnitine [periplasm] + H+ [periplasm] <-> D-Carnitine [cytosol] + H+ [cytosol]
   Genes: WP_058268113.1

39. L-carnitine outward transport (H+ antiport) (CRNt2rpp)
   L-Carnitine [periplasm] + H+ [periplasm] <-> L-Carnitine [cytosol] + H+ [cytosol]
   Genes: WP_058268113.1

40. Crotonobetaine transport via ABC system (periplasm) (CTBTabcpp)
   ATP [cytosol] + H2O [cytosol] + Crotonobetaine [periplasm] -> ADP [cytosol] + Crotonobetaine [cytosol] + H+ [cytosol] + Phosphate [cytosol]

41. Cronobetaine outward transport (H+ antiport) (CTBTt2rpp)
   Crotonobetaine [periplasm] + H+ [periplasm] <-> Crotonobetaine [cytosol] + H+ [cytosol]
   Genes: WP_058268113.1

42. D-alanine transport in via proton symport (periplasm) (DALAt2pp)
   D-Alanine [periplasm] + H+ [periplasm] -> D-Alanine [cytosol] + H+ [cytosol]
   Genes: WP_058269741.1

43. D-arabinose transport via proton antiport (periplasm) (DARBt3ipp)
   H+ [periplasm] + D Arabinose [cytosol] -> H+ [cytosol] + D Arabinose [periplasm]
   Genes: WP_058266914.1 or WP_058269461.1

44. D-serine transport in via proton symport (periplasm) (DSERt2pp)
   H+ [periplasm] + D-Serine [periplasm] -> H+ [cytosol] + D-Serine [cytosol]
   Genes: WP_058269741.1

45. Iron(II) transport out via antiport (periplasm) (FE2t4pp)
   Fe2+ [cytosol] + H+ [periplasm] + Potassium [periplasm] -> H+ [cytosol] + Potassium [cytosol] + Fe2+ [periplasm]

46. Fumarate transport via proton symport (2 H) (periplasm) (FUMt2_2pp)
   Fumarate [periplasm] + 2 H+ [periplasm] -> Fumarate [cytosol] + 2 H+ [cytosol]
   Genes: WP_058267794.1

47. D-gluconate transport via proton symport, reversible (periplasm) (GLCNt2rpp)
   D-Gluconate [periplasm] + H+ [periplasm] <-> D-Gluconate [cytosol] + H+ [cytosol]
   Genes: WP_058268126.1 or WP_058268404.1 or WP_058268578.1

48. D-glucose transport in via proton symport (periplasm) (GLCt2pp)
   D-Glucose [periplasm] + H+ [periplasm] -> D-Glucose [cytosol] + H+ [cytosol]
   Genes: WP_058269331.1

49. L-glutamate transport via proton symport, reversible (periplasm) (GLUt2rpp)
   L-Glutamate [periplasm] + H+ [periplasm] <-> L-Glutamate [cytosol] + H+ [cytosol]
   Genes: WP_058268745.1

50. 4-aminobutyrate/glutamate antiport (periplasm) (GLUABUTt7pp)
   4-Aminobutanoate [cytosol] + L-Glutamate [periplasm] <-> L-Glutamate [cytosol] + 4-Aminobutanoate [periplasm]

51. 4-aminobutyrate transport in via proton symport (periplasm) (ABUTt2pp)
   4-Aminobutanoate [periplasm] + H+ [periplasm] -> 4-Aminobutanoate [cytosol] + H+ [cytosol]
   Genes: WP_058266829.1 or WP_058268515.1 or WP_058269238.1

52. Glycine betaine transport via proton symport (periplasm) (GLYBt2pp)
   Glycine betaine [periplasm] + H+ [periplasm] -> Glycine betaine [cytosol] + H+ [cytosol]
   Genes: WP_058268113.1

53. Glycolate transport via sodium symport (periplasm) (GLYCLTt4pp)
   Glycolate [periplasm] + Sodium [periplasm] -> Glycolate [cytosol] + Sodium [cytosol]
   Genes: WP_058269113.1

54. Glycerol transport via channel (periplasm) (GLYCtpp)
   Glycerol [cytosol] <-> Glycerol [periplasm]
   Genes: none (spontaneous)

55. Glycine transport in via proton symport (periplasm) (GLYt2pp)
   Glycine [periplasm] + H+ [periplasm] -> Glycine [cytosol] + H+ [cytosol]
   Genes: WP_058269741.1

56. Guanine transport in via proton symport (periplasm) (GUAt2pp)
   Guanine [periplasm] + H+ [periplasm] -> Guanine [cytosol] + H+ [cytosol]
   Genes: WP_058268993.1

57. Guanine transport via diffusion (periplasm) (GUAtpp)
   Guanine [periplasm] <-> Guanine [cytosol]

58. H2O transport via diffusion (periplasm) (H2Otpp)
   H2O [periplasm] <-> H2O [cytosol]
   Genes: WP_058266822.1 (can also be spontaneous)

59. Hexanoate transport via proton symport, reversible (periplasm) (HEXt2rpp)
   H+ [periplasm] + Hexanoate (n-C6:0) [periplasm] <-> H+ [cytosol] + Hexanoate (n-C6:0) [cytosol]
   Genes: WP_058268954.1

60. L-histidine transport via ABC system (periplasm) (HISabcpp), EC 3.6.3.21
   ATP [cytosol] + H2O [cytosol] + L-Histidine [periplasm] -> ADP [cytosol] + H+ [cytosol] + L-Histidine [cytosol] + Phosphate [cytosol]
   Genes: (WP_058266380.1 and WP_058268097.1) or (WP_058268656.1 and WP_058268657.1 and WP_058268658.1 and WP_058268764.1 and WP_058268765.1)

61. L-histidine reversible transport via proton symport (periplasm) (HISt2rpp)
   H+ [periplasm] + L-Histidine [periplasm] <-> H+ [cytosol] + L-Histidine [cytosol]

62. Hypoxanthine transport in via proton symport (periplasm) (HXANt2pp)
   H+ [periplasm] + Hypoxanthine [periplasm] -> H+ [cytosol] + Hypoxanthine [cytosol]
   Genes: WP_058268993.1

63. ICITt kt (ICITt_kt)
   H+ [periplasm] + Isocitrate [periplasm] <-> H+ [cytosol] + Isocitrate [cytosol]
   Genes: WP_058267783.1 or WP_058269071.1

64. Malate transport via proton symport (2 H) (periplasm) (MALt2_2pp)
   2 H+ [periplasm] + L-Malate [periplasm] -> 2 H+ [cytosol] + L-Malate [cytosol]
   Genes: WP_058267794.1

65. Methanol reversible transport via diffusion (periplasm) (MEOHtrpp)
   Methanol [periplasm] <-> Methanol [cytosol]
   Genes: none (spontaneous)

66. S-methylmethionine permease (periplasm) (MMETt2pp)
   H+ [periplasm] + S-Methyl-L-methionine [periplasm] -> H+ [cytosol] + S-Methyl-L-methionine [cytosol]
   Genes: WP_058268583.1

67. Manganese (Mn+2) transport in via proton symport (periplasm) (MNt2pp)
   H+ [periplasm] + Mn2+ [periplasm] -> H+ [cytosol] + Mn2+ [cytosol]
   Genes: WP_058266226.1

68. Methanesulfonate transport via ABC system (periplasm) (MSO3abcpp)
   ATP [cytosol] + H2O [cytosol] + Methanesulfonate [periplasm] -> ADP [cytosol] + H+ [cytosol] + Methanesulfonate [cytosol] + Phosphate [cytosol]
   Genes: WP_058267287.1 and WP_058268812.1 and WP_058268814.1

69. Oxaloacetate transport via proton symport 2 H  periplasm (OAAt2_2pp)
   2 H+ [periplasm] + Oxaloacetate [periplasm] -> 2 H+ [cytosol] + Oxaloacetate [cytosol]
   Genes: WP_058267794.1 or WP_058268426.1

70. Orotate transport via proton symport (2 H) (periplasm) (OROTt2_2pp)
   2 H+ [periplasm] + Orotate [periplasm] -> 2 H+ [cytosol] + Orotate [cytosol]
   Genes: WP_058267794.1

71. Phosphatidate transport via ABC system (n-C16:0, periplasm) (PA160abcpp)
   ATP [cytosol] + H2O [cytosol] + 1,2-dihexadecanoyl-sn-glycerol 3-phosphate [cytosol] -> ADP [cytosol] + H+ [cytosol] + Phosphate [cytosol] + 1,2-dihexadecanoyl-sn-glycerol 3-phosphate [periplasm]
   Genes: WP_058269440.1 or WP_058269553.1

72. Phenylacetic acid transport via sodium symport MSF (PACt3)
   Sodium [periplasm] + Phenylacetic acid [periplasm] <-> Sodium [cytosol] + Phenylacetic acid [cytosol]

73. Phosphatidylethanolamine transport via ABC system (n-C12:0, periplasm) (PE120abcpp)
   ATP [cytosol] + H2O [cytosol] + Phosphatidylethanolamine (didodecanoyl, n-C12:0) [cytosol] -> ADP [cytosol] + H+ [cytosol] + Phosphate [cytosol] + Phosphatidylethanolamine (didodecanoyl, n-C12:0) [periplasm]
   Genes: WP_058267248.1 or WP_058269440.1 or WP_058269553.1

74. Phosphatidylethanolamine transport via ABC system (n-C14:0, periplasm) (PE140abcpp)
   ATP [cytosol] + H2O [cytosol] + Phosphatidylethanolamine (ditetradecanoyl, n-C14:0) [cytosol] -> ADP [cytosol] + H+ [cytosol] + Phosphate [cytosol] + Phosphatidylethanolamine (ditetradecanoyl, n-C14:0) [periplasm]
   Genes: WP_058269440.1 or WP_058269553.1

75. Phosphatidylethanolamine transport via ABC system (n-C14:1, periplasm) (PE141abcpp)
   ATP [cytosol] + H2O [cytosol] + Phosphatidylethanolamine (ditetradec-7-enoyl, n-C14:1) [cytosol] -> ADP [cytosol] + H+ [cytosol] + Phosphate [cytosol] + Phosphatidylethanolamine (ditetradec-7-enoyl, n-C14:1) [periplasm]
   Genes: WP_058269440.1 or WP_058269553.1

76. Phosphatidylethanolamine transport via ABC system (n-C16:0, periplasm) (PE160abcpp)
   ATP [cytosol] + H2O [cytosol] + Phosphatidylethanolamine (dihexadecanoyl, n-C16:0) [cytosol] -> ADP [cytosol] + H+ [cytosol] + Phosphate [cytosol] + Phosphatidylethanolamine (dihexadecanoyl, n-C16:0) [periplasm]
   Genes: WP_058267248.1 or WP_058269440.1 or WP_058269553.1

77. Phosphatidylethanolamine transport via ABC system (n-C16:1, periplasm) (PE161abcpp)
   ATP [cytosol] + H2O [cytosol] + Phosphatidylethanolamine (dihexadec-9enoyl, n-C16:1) [cytosol] -> ADP [cytosol] + H+ [cytosol] + Phosphate [cytosol] + Phosphatidylethanolamine (dihexadec-9enoyl, n-C16:1) [periplasm]
   Genes: WP_058267248.1 or WP_058269440.1 or WP_058269553.1

78. Phosphatidylethanolamine transport via ABC system (n-C18:0, periplasm) (PE180abcpp)
   ATP [cytosol] + H2O [cytosol] + Phosphatidylethanolamine (dioctadecanoyl, n-C18:0) [cytosol] -> ADP [cytosol] + H+ [cytosol] + Phosphate [cytosol] + Phosphatidylethanolamine (dioctadecanoyl, n-C18:0) [periplasm]
   Genes: WP_058267248.1 or WP_058269440.1 or WP_058269553.1

79. Phosphatidylethanolamine transport via ABC system (n-C18:1, periplasm) (PE181abcpp)
   ATP [cytosol] + H2O [cytosol] + Phosphatidylethanolamine (dioctadec-11-enoyl, n-C18:1) [cytosol] -> ADP [cytosol] + H+ [cytosol] + Phosphate [cytosol] + Phosphatidylethanolamine (dioctadec-11-enoyl, n-C18:1) [periplasm]
   Genes: WP_058267248.1 or WP_058269440.1 or WP_058269553.1

80. Phosphatidylglycerol transport via ABC system (n-C12:0, periplasm) (PG120abcpp)
   ATP [cytosol] + H2O [cytosol] + Phosphatidylglycerol (didodecanoyl, n-C12:0) [cytosol] -> ADP [cytosol] + H+ [cytosol] + Phosphate [cytosol] + Phosphatidylglycerol (didodecanoyl, n-C12:0) [periplasm]
   Genes: WP_058269440.1 or WP_058269553.1

81. Phosphatidylglycerol transport via ABC system (n-C14:0, periplasm) (PG140abcpp)
   ATP [cytosol] + H2O [cytosol] + Phosphatidylglycerol (ditetradecanoyl, n-C14:0) [cytosol] -> ADP [cytosol] + H+ [cytosol] + Phosphate [cytosol] + Phosphatidylglycerol (ditetradecanoyl, n-C14:0) [periplasm]
   Genes: WP_058269440.1 or WP_058269553.1

82. Phosphatidylglycerol transport via ABC system (n-C14:1, periplasm) (PG141abcpp)
   ATP [cytosol] + H2O [cytosol] + Phosphatidylglycerol (ditetradec-7-enoyl, n-C14:1) [cytosol] -> ADP [cytosol] + H+ [cytosol] + Phosphate [cytosol] + Phosphatidylglycerol (ditetradec-7-enoyl, n-C14:1) [periplasm]
   Genes: WP_058269440.1 or WP_058269553.1

83. Phosphatidylglycerol transport via ABC system (n-C16:0, periplasm) (PG160abcpp)
   ATP [cytosol] + H2O [cytosol] + Phosphatidylglycerol (dihexadecanoyl, n-C16:0) [cytosol] -> ADP [cytosol] + H+ [cytosol] + Phosphate [cytosol] + Phosphatidylglycerol (dihexadecanoyl, n-C16:0) [periplasm]
   Genes: WP_058269440.1 or WP_058269553.1

84. Phosphatidylglycerol transport via ABC system (n-C16:1, periplasm) (PG161abcpp)
   ATP [cytosol] + H2O [cytosol] + Phosphatidylglycerol (dihexadec-9-enoyl, n-C16:1) [cytosol] -> ADP [cytosol] + H+ [cytosol] + Phosphate [cytosol] + Phosphatidylglycerol (dihexadec-9-enoyl, n-C16:1) [periplasm]
   Genes: WP_058269440.1 or WP_058269553.1

85. Phosphatidylglycerol transport via ABC system (n-C18:0, periplasm) (PG180abcpp)
   ATP [cytosol] + H2O [cytosol] + Phosphatidylglycerol (dioctadecanoyl, n-C18:0) [cytosol] -> ADP [cytosol] + H+ [cytosol] + Phosphate [cytosol] + Phosphatidylglycerol (dioctadecanoyl, n-C18:0) [periplasm]
   Genes: WP_058269440.1 or WP_058269553.1

86. Phosphatidylglycerol transport via ABC system (n-C18:1, periplasm) (PG181abcpp)
   ATP [cytosol] + H2O [cytosol] + Phosphatidylglycerol (dioctadec-11-enoyl, n-C18:1) [cytosol] -> ADP [cytosol] + H+ [cytosol] + Phosphate [cytosol] + Phosphatidylglycerol (dioctadec-11-enoyl, n-C18:1) [periplasm]
   Genes: WP_058269440.1 or WP_058269553.1

87. Phosphatidylglycerophosphate transport via ABC system (n-C16:0, periplasm) (PGP160abcpp)
   ATP [cytosol] + H2O [cytosol] + Phosphatidylglycerophosphate (dihexadecanoyl, n-C16:0) [cytosol] -> ADP [cytosol] + H+ [cytosol] + Phosphate [cytosol] + Phosphatidylglycerophosphate (dihexadecanoyl, n-C16:0) [periplasm]
   Genes: WP_058267248.1 or WP_058269440.1 or WP_058269553.1

88. Protoheme transport via ABC system (periplasm) (PHEMEabcpp), EC 3.6.3.41
   ATP [cytosol] + H2O [cytosol] + Protoheme [cytosol] -> ADP [cytosol] + H+ [cytosol] + Phosphate [cytosol] + Protoheme [periplasm]

89. H+/Propionate symporter (periplasm) (PPAt2pp)
   H+ [periplasm] + Propionate (n-C3:0) [periplasm] -> H+ [cytosol] + Propionate (n-C3:0) [cytosol]
   Genes: WP_058269113.1

90. Na+/Propionate symporter (periplasm) (PPAt4pp)
   Sodium [periplasm] + Propionate (n-C3:0) [periplasm] -> Sodium [cytosol] + Propionate (n-C3:0) [cytosol]
   Genes: WP_058269113.1

91. L-proline transport via ABC system (periplasm) (PROabcpp)
   ATP [cytosol] + H2O [cytosol] + L-Proline [periplasm] -> ADP [cytosol] + H+ [cytosol] + Phosphate [cytosol] + L-Proline [cytosol]
   Genes: WP_058268656.1 and WP_058268657.1 and WP_058268658.1 and WP_058268764.1 and WP_058268765.1

92. L-proline reversible transport via proton symport (periplasm) (PROt2rpp)
   H+ [periplasm] + L-Proline [periplasm] <-> H+ [cytosol] + L-Proline [cytosol]
   Genes: WP_058268113.1 or WP_058269053.1

93. L-Prolinylglycine (Pro-Gly) transport via ABC system (periplasm) (PROGLYabcpp)
   ATP [cytosol] + H2O [cytosol] + L-Prolinylglycine [periplasm] -> ADP [cytosol] + H+ [cytosol] + Phosphate [cytosol] + L-Prolinylglycine [cytosol]
   Genes: WP_058266693.1 and WP_058268549.1 and WP_058269678.1 and WP_082641939.1 and WP_082642060.1

94. Pyruvate transport via sodium symport (PYRt4pp)
   Sodium [periplasm] + Pyruvate [periplasm] -> Sodium [cytosol] + Pyruvate [cytosol]
   Genes: WP_058269113.1

95. Salmochelin S4 transport via ABC system periplasm (SALCHS4abcpp)
   ATP [cytosol] + H2O [cytosol] + Salmochelin-S4 [cytosol] -> ADP [cytosol] + H+ [cytosol] + Phosphate [cytosol] + Salmochelin-S4 [periplasm]
   Genes: WP_058267248.1

96. Shikimate transport in via proton symport (periplasm) (SKMt2pp)
   H+ [periplasm] + Shikimate [periplasm] -> H+ [cytosol] + Shikimate [cytosol]
   Genes: WP_058266826.1 or WP_058269014.1

97. Spermidine transport out via proton antiport (periplasm) (SPMDt3pp)
   Spermidine [cytosol] + H+ [periplasm] -> H+ [cytosol] + Spermidine [periplasm]
   Genes: WP_074446964.1

98. Succinate transport via proton symport (2 H) (periplasm) (SUCCt2_2pp)
   2 H+ [periplasm] + Succinate [periplasm] -> 2 H+ [cytosol] + Succinate [cytosol]
   Genes: WP_058267794.1

99. Taurine transport via ABC system (periplasm) (TAURabcpp), EC 3.6.3.36
   ATP [cytosol] + H2O [cytosol] + Taurine [periplasm] -> ADP [cytosol] + H+ [cytosol] + Phosphate [cytosol] + Taurine [cytosol]
   Genes: WP_058267287.1 and WP_058268812.1 and WP_058268814.1

100. UHBZ1t LPAREN pp RPAREN (UHBZ1t_pp)
   H+ [periplasm] + 4-Hydroxybenzoate [periplasm] <-> 4-Hydroxybenzoate [cytosol] + H+ [cytosol]
   Genes: WP_074447028.1

101. Uracil transport in via proton symport (periplasm) (URAt2pp)
   H+ [periplasm] + Uracil [periplasm] -> H+ [cytosol] + Uracil [cytosol]
   Genes: WP_058268305.1

102. Uridine transport in via proton symport (periplasm) (URIt2pp)
   H+ [periplasm] + Uridine [periplasm] <-> H+ [cytosol] + Uridine [cytosol]

103. L-xylulose transport in via proton symport (periplasm) (XYLUt2pp)
   H+ [periplasm] + L-Xylulose [periplasm] -> H+ [cytosol] + L-Xylulose [cytosol]

104. L-arginine transport via ABC system (periplasm) (ARGabcpp), EC 3.6.3.21
   ATP [cytosol] + H2O [cytosol] + L-Arginine [periplasm] -> ADP [cytosol] + L-Arginine [cytosol] + H+ [cytosol] + Phosphate [cytosol]
   Genes: WP_058266380.1 and WP_058268097.1

105. L-arginine transport out via proton antiport (cytoplasm to periplasm) (ARGt3pp)
   L-Arginine [cytosol] + H+ [periplasm] -> H+ [cytosol] + L-Arginine [periplasm]
   Genes: WP_058268486.1

106. Arsenate reversible transport via symport (periplasm) (ASO4rt2rpp)
   H+ [periplasm] + Arsenate [periplasm] <-> Arsenate [cytosol] + H+ [cytosol]
   Genes: WP_058268225.1

107. Arsenate transporter via sodium antiport (periplasm) (ASO4t4pp)
   Arsenate [cytosol] + Sodium [periplasm] -> Sodium [cytosol] + Arsenate [periplasm]

108. L-cysteine uptake via ABC system (periplasm) (CYSabcpp), EC 3.6.3.21
   ATP [cytosol] + H2O [cytosol] + L-Cysteine [periplasm] -> ADP [cytosol] + L-Cysteine [cytosol] + H+ [cytosol] + Phosphate [cytosol]
   Genes: WP_058266668.1 and WP_058266669.1 and WP_058268044.1

109. L-cysteine export via facilitated transport (CYStpp)
   L-Cysteine [cytosol] -> L-Cysteine [periplasm]
   Genes: WP_058268828.1

110. Glutathione export via ABC system (cytoplasm to periplasm) (GTHRDabc2pp)
   ATP [cytosol] + Reduced glutathione [cytosol] + H2O [cytosol] -> ADP [cytosol] + H+ [cytosol] + Phosphate [cytosol] + Reduced glutathione [periplasm]

111. Reduced glutathione via ABC system (periplasm) (GTHRDabcpp)
   ATP [cytosol] + H2O [cytosol] + Reduced glutathione [periplasm] -> ADP [cytosol] + Reduced glutathione [cytosol] + H+ [cytosol] + Phosphate [cytosol]
   Genes: (WP_058266616.1 and WP_058266617.1 and WP_058266695.1 and WP_082641939.1) or (WP_058266616.1 and WP_058266617.1 and WP_058269310.1 and WP_082641939.1)

112. Lactose transport via proton aniport (periplasm) (LCTSt3ipp)
   Lactose [cytosol] + H+ [periplasm] -> H+ [cytosol] + Lactose [periplasm]
   Genes: WP_058269461.1

113. Lactose transport via proton symport (periplasm) (LCTStpp)
   H+ [periplasm] + Lactose [periplasm] <-> H+ [cytosol] + Lactose [cytosol]

114. L-lysine transport via ABC system (periplasm) (LYSabcpp), EC 3.6.3.21
   ATP [cytosol] + H2O [cytosol] + L-Lysine [periplasm] -> ADP [cytosol] + H+ [cytosol] + L-Lysine [cytosol] + Phosphate [cytosol]
   Genes: WP_058266380.1 and WP_058268097.1

115. L-lysine transport out via proton antiport (cytoplasm to periplasm) (LYSt3pp)
   L-Lysine [cytosol] + H+ [periplasm] -> H+ [cytosol] + L-Lysine [periplasm]
   Genes: WP_058268309.1 or WP_058268486.1

116. Melibiose transport in via symport (periplasm) (MELIBt2pp)
   H+ [periplasm] + Melibiose [periplasm] -> H+ [cytosol] + Melibiose [cytosol]

117. Melibiose transport in via antiport (periplasm) (MELIBt3ipp)
   Melibiose [cytosol] + H+ [periplasm] -> H+ [cytosol] + Melibiose [periplasm]
   Genes: WP_058269461.1

118. L-threonine efflux transport via proton antiport (periplasm) (THRt2pp)
   L-Threonine [cytosol] + H+ [periplasm] -> H+ [cytosol] + L-Threonine [periplasm]
   Genes: WP_058268426.1

119. L-threonine reversible transport via proton symport (periplasm) (THRt2rpp)
   H+ [periplasm] + L-Threonine [periplasm] <-> H+ [cytosol] + L-Threonine [cytosol]

Genes: WP_058269041.1, WP_058268479.1, WP_058269476.1, WP_058266829.1, WP_058268515.1, WP_058269238.1, WP_058267794.1, WP_058269113.1, WP_058268656.1, WP_058268657.1, WP_058268658.1, WP_058268764.1, WP_058268765.1, WP_058266693.1, WP_058268549.1, WP_058269678.1, WP_082641939.1, WP_082642060.1, WP_058267185.1, WP_058267768.1, WP_058268062.1, WP_058268190.1, WP_058269741.1, WP_058266910.1, WP_058269461.1, WP_058266380.1, WP_058268097.1, WP_058268486.1, WP_058269350.1, WP_058268225.1, WP_058268745.1, WP_058268954.1, WP_058268754.1, WP_058267477.1, WP_058267860.1, WP_058267783.1, WP_058269071.1, WP_058268113.1, WP_058266668.1, WP_058266669.1, WP_058268044.1, WP_058268828.1, WP_058266914.1, WP_058268126.1, WP_058268404.1, WP_058268578.1, WP_058269331.1, WP_058266616.1, WP_058266617.1, WP_058266695.1, WP_058269310.1, WP_058268993.1, WP_058266822.1, WP_058268309.1, WP_058268583.1, WP_058266226.1, WP_058267287.1, WP_058268812.1, WP_058268814.1, WP_058268426.1, WP_058269440.1, WP_058269553.1, WP_058267248.1, WP_058269053.1, WP_058266826.1, WP_058269014.1, WP_074446964.1, WP_074447028.1, WP_058268305.1